Transition from vegetative to reproductive shoot apical meristem

Organism: Theobroma cacao
Source: Plant Reactome R-TCA-8934257; GO: inflorescence development (GO:0010229)

Inferred computationally, by protein orthology, from the curated rice pathway; names of forms and residue numbers follow that pathway's proteins.

Parent pathway: Inflorescence development

Steps (the source gives no order):

(1) Phosphorylation of FD1
Reaction: FD1:CIPK3 → Phosphorylated FD1:CIPK3
Compartment: nucleoplasm
Enzyme or catalyst: TCM_041026, protein serine/threonine kinase activity (EC 2.7.11.-)
Where:
  FD1:CIPK3 = complex of TCM_041026, Ghost homologue of FD1
  Phosphorylated FD1:CIPK3 = complex of TCM_041026, Ghost homologue of Phosphorylated FD1 at S192

(2) Translocation of Hd3a:14-3-3 tetramer
Reaction: Hd3a:GF14C heterotetramer [cytosol] → Hd3a:14-3-3 tetramer [nucleoplasm]
Where:
  Hd3a:GF14C heterotetramer = complex of 2 TCM_040531, 2 Ghost homologue of Hd3a
  Hd3a:14-3-3 tetramer = complex of 2 Ghost homologue of Hd3a, 2 TCM_040531

(3) Translocation of RFT1:14-3-3 tetramer
Reaction: RFT1:14-3-3 tetramer [cytosol] → RFT1:14-3-3 tetramer [nucleoplasm]
Where:
  RFT1:14-3-3 tetramer = complex of 2 TCM_040531, 2 Ghost homologue of RFT1

Participating genes (2): TCM_040531, TCM_041026